Organism: Capsicum annuum
Source: MapMan bin assignment (PLAZA 5.0)

Genes assigned to this bin (1):
- CAN.G804.4

MapMan bin: Cell cycle organisation > mitosis and meiosis > meiotic recombination > meiotic initiation > homolog pairing factor (ASY1)
Identifier: 13.3.5.1.4
Parent bin: Cell cycle organisation > mitosis and meiosis > meiotic recombination > meiotic initiation
